D-ribose degradation in Vibrio hepatarius

Class: Carbohydrate metabolism. Proteins placed by automatic annotation (unreviewed entries).

Sub-pathway: D-ribose 5-phosphate from beta-D-ribopyranose
Step 1 of 2: D-ribose pyranase (EC 5.4.99.62). Genes: rbsD (AKJ31_10860, A0A0M0I0H1)
  beta-D-ribopyranose = beta-D-ribofuranose [RHEA:25432]
Step 2 of 2: ribokinase (EC 2.7.1.15). Genes: rbsK (AKJ31_10840, A0A0M0HZ78)
  D-ribose + ATP = D-ribose 5-phosphate + ADP + H(+) [RHEA:13697]
